Acetyl-CoA biosynthesis in Flavobacterium psychrotolerans

Class: Metabolic intermediate biosynthesis. Proteins placed by automatic annotation (unreviewed entries).

Sub-pathway: acetyl-CoA from acetate
Step 1 of 2: acetate kinase (EC 2.7.2.1). Genes: ackA (DB895_04680, A0A2U1JM04)
  acetate + ATP = acetyl phosphate + ADP [RHEA:11352]
Step 2 of 2: phosphate acetyltransferase (EC 2.3.1.8). Genes: DB895_04685 (A0A2U1JMW1)
  acetyl-CoA + phosphate = acetyl phosphate + CoA [RHEA:19521]
